A KEGG organism pathway
Organism: Malassezia globosa (Eukaryotes > Fungi > Basidiomycetes > Malasseziomycetes)
Projected from a reference pathway through KEGG orthologs, so not all of it need apply to this organism.

[Genes]
* MGL_3814: hypothetical protein [K11654; EC 5.6.2.-]
* MGL_2169: hypothetical protein [K10752]
* MGL_0247: hypothetical protein [K06067; EC 3.5.1.98]
* MGL_1042: hypothetical protein [K06067; EC 3.5.1.98]
* MGL_3217: hypothetical protein [K11648]
* MGL_2817: hypothetical protein [K11649]
* MGL_3653: hypothetical protein [K11650]
* MGL_1483: hypothetical protein [K11723]
* MGL_3453: hypothetical protein [K11665; EC 5.6.2.-]
* MGL_2317: hypothetical protein [K04499; EC 5.6.2.4]
* MGL_0736: hypothetical protein [K11338; EC 5.6.2.3]
* MGL_2803: hypothetical protein [K11672]
* MGL_3525: hypothetical protein [K11673]
* MGL_0879: hypothetical protein [K11675]
* MGL_2622: hypothetical protein [K11676]
* MGL_2000: hypothetical protein [K11661; EC 5.6.2.-]
* MGL_0112: hypothetical protein [K11324]
* MGL_0448: hypothetical protein [K11341]
* MGL_0304: hypothetical protein [K11251]
* MGL_2486: hypothetical protein [K11251]
* MGL_3611: hypothetical protein [K11662]
* MGL_3798: hypothetical protein [K11663]
* MGL_4093: hypothetical protein [K08874]
* MGL_4094: hypothetical protein [K08874]
* MGL_1487: hypothetical protein [K11339]
* MGL_4073: hypothetical protein [K11321]
* MGL_1263: hypothetical protein [K11319]
* MGL_2722: hypothetical protein [K11322]
* MGL_1551: hypothetical protein [K11304; EC 2.3.1.48]

The pathway described above: ATP-dependent chromatin remodeling - Malassezia globosa
KEGG pathway mgl03082
Class: Genetic Information Processing > Chromosome
